Purine metabolism - Methanocaldococcus bathoardescens
KEGG pathway mjh00230
Organism: Methanocaldococcus bathoardescens (Prokaryotes > Archaea > Methanobacteriota > Methanocaldococcus)
Genes are placed on KEGG's reference pathway by orthology. The organism may not use every step.
Class: Metabolism > Nucleotide metabolism

Adenine ribonucleotide biosynthesis, IMP => ADP,ATP (module M00049, complete in this genome):
Step 1: IMP => N6-(1,2-Dicarboxyethyl)-AMP. GTP + IMP + L-Aspartate <=> GDP + Orthophosphate + N6-(1,2-Dicarboxyethyl)-AMP (R01135, EC 6.3.4.4). Catalysed by adenylosuccinate synthase: JH146_0177.
Step 2: N6-(1,2-Dicarboxyethyl)-AMP => AMP. N6-(1,2-Dicarboxyethyl)-AMP <=> Fumarate + AMP (R01083, EC 4.3.2.2). Catalysed by adenylosuccinate lyase: JH146_1298.
Step 3: AMP <=> ADP. ATP + AMP <=> 2 ADP (R00127, EC 2.7.4.3). Catalysed by adenylate kinase: JH146_1395; adenylate kinase: JH146_0597.
Step 4: ADP <=> ATP. ATP + NDP <=> ADP + Nucleoside triphosphate (R00331, EC 2.7.4.6). Catalysed by nucleoside-diphosphate kinase: JH146_0459.

De novo purine biosynthesis, PRPP + glutamine => IMP (module M00048, partly present):
Step 1: 5-Phospho-alpha-D-ribose 1-diphosphate + L-Glutamine => 5-Phosphoribosylamine. 5-Phosphoribosylamine + Diphosphate + L-Glutamate <=> L-Glutamine + 5-Phospho-alpha-D-ribose 1-diphosphate + H2O (R01072, EC 2.4.2.14). Catalysed by amidophosphoribosyltransferase: JH146_1600.
Step 2: 5-Phosphoribosylamine => 5'-Phosphoribosylglycinamide. ATP + 5-Phosphoribosylamine + Glycine <=> ADP + Orthophosphate + 5'-Phosphoribosylglycinamide (R04144, EC 6.3.4.13). Catalysed by phosphoribosylamine---glycine ligase: JH146_1289.
Step 3: 5'-Phosphoribosylglycinamide => 5'-Phosphoribosyl-N-formylglycinamide. Formate + ATP + 5'-Phosphoribosylglycinamide <=> ADP + Orthophosphate + 5'-Phosphoribosyl-N-formylglycinamide (R06974, EC 6.3.1.21). Catalysed by phosphoribosylglycinamide formyltransferase 2: JH146_0340.
Step 4: 5'-Phosphoribosyl-N-formylglycinamide => 2-(Formamido)-N1-(5'-phosphoribosyl)acetamidine. ATP + 5'-Phosphoribosyl-N-formylglycinamide + L-Glutamine + H2O <=> ADP + Orthophosphate + 2-(Formamido)-N1-(5'-phosphoribosyl)acetamidine + L-Glutamate (R04463, EC 6.3.5.3). Catalysed by phosphoribosylformylglycinamidine synthase subunit PurS: JH146_0761; phosphoribosylformylglycinamidine synthase subunit PurQ / glutaminase: JH146_1455; phosphoribosylformylglycinamidine synthase subunit PurL: JH146_0460.
Step 5: 2-(Formamido)-N1-(5'-phosphoribosyl)acetamidine => Aminoimidazole ribotide. ATP + 2-(Formamido)-N1-(5'-phosphoribosyl)acetamidine <=> ADP + Orthophosphate + Aminoimidazole ribotide (R04208, EC 6.3.3.1). Catalysed by phosphoribosylformylglycinamidine cyclo-ligase: JH146_1601.
Step 6: Aminoimidazole ribotide => 5-Carboxyamino-1-(5-phospho-D-ribosyl)imidazole. Reaction R07404. No gene is listed for this step.
Step 7: 5-Carboxyamino-1-(5-phospho-D-ribosyl)imidazole <=> 1-(5-Phospho-D-ribosyl)-5-amino-4-imidazolecarboxylate (R07405, EC 5.4.99.18). Catalysed by 5-(carboxyamino)imidazole ribonucleotide mutase: JH146_0840.
Step 8: 1-(5-Phospho-D-ribosyl)-5-amino-4-imidazolecarboxylate <=> 1-(5'-Phosphoribosyl)-5-amino-4-(N-succinocarboxamide)-imidazole. ATP + 1-(5-Phospho-D-ribosyl)-5-amino-4-imidazolecarboxylate + L-Aspartate <=> ADP + Orthophosphate + 1-(5'-Phosphoribosyl)-5-amino-4-(N-succinocarboxamide)-imidazole (R04591, EC 6.3.2.6). Catalysed by phosphoribosylaminoimidazole-succinocarboxamide synthase: JH146_0760.
Step 9: 1-(5'-Phosphoribosyl)-5-amino-4-(N-succinocarboxamide)-imidazole <=> 1-(5'-Phosphoribosyl)-5-amino-4-imidazolecarboxamide. 1-(5'-Phosphoribosyl)-5-amino-4-(N-succinocarboxamide)-imidazole <=> Fumarate + 1-(5'-Phosphoribosyl)-5-amino-4-imidazolecarboxamide (R04559, EC 4.3.2.2). Catalysed by adenylosuccinate lyase: JH146_1298.
Step 10: 1-(5'-Phosphoribosyl)-5-amino-4-imidazolecarboxamide => 1-(5'-Phosphoribosyl)-5-formamido-4-imidazolecarboxamide. Formate + ATP + 1-(5'-Phosphoribosyl)-5-amino-4-imidazolecarboxamide <=> ADP + Orthophosphate + 1-(5'-Phosphoribosyl)-5-formamido-4-imidazolecarboxamide (R06975, EC 6.3.4.23). Catalysed by 5-formaminoimidazole-4-carboxamide-1-(beta)-D-ribofuranosyl 5'-monophosphate synthetase: JH146_0737.
Step 11: 1-(5'-Phosphoribosyl)-5-formamido-4-imidazolecarboxamide <=> IMP. IMP + H2O <=> 1-(5'-Phosphoribosyl)-5-formamido-4-imidazolecarboxamide (R01127, EC 3.5.4.10). Catalysed by IMP cyclohydrolase: JH146_0849.

Guanine ribonucleotide biosynthesis, IMP => GDP,GTP (module M00050, partly present):
Step 1: IMP => Xanthosine 5'-phosphate. IMP + NAD+ + H2O <=> Xanthosine 5'-phosphate + NADH + H+ (R01130, EC 1.1.1.205). Catalysed by IMP dehydrogenase: JH146_0021.
Step 2: Xanthosine 5'-phosphate => GMP. ATP + Xanthosine 5'-phosphate + Ammonia <=> AMP + Diphosphate + GMP (R01230, EC 6.3.5.2). Catalysed by GMP synthase (glutamine-hydrolysing): JH146_0300, JH146_0716. Alternatively: ATP + Xanthosine 5'-phosphate + L-Glutamine + H2O <=> AMP + Diphosphate + GMP + L-Glutamate (R01231, EC 6.3.5.2). Catalysed by GMP synthase (glutamine-hydrolysing): JH146_0300, JH146_0716.
Step 3: GMP <=> GDP. Reaction R00332. No gene is listed for this step.
Step 4: GDP <=> GTP. ATP + GDP <=> ADP + GTP (R00330, EC 2.7.4.6). Catalysed by nucleoside-diphosphate kinase: JH146_0459.

Further reactions:
* IMP => Inosine. IMP + H2O <=> Inosine + Orthophosphate (R01126, EC 3.1.3.5). Catalysed by 5'/3'-nucleotidase: JH146_0178.
* AMP => Adenosine. AMP + H2O <=> Adenosine + Orthophosphate (R00183, EC 3.1.3.5). Catalysed by 5'/3'-nucleotidase: JH146_0178.
* GMP => Guanosine. GMP + H2O <=> Guanosine + Orthophosphate (R01227, EC 3.1.3.5). Catalysed by 5'/3'-nucleotidase: JH146_0178.
* D-Ribose 5-phosphate => 5-Phospho-alpha-D-ribose 1-diphosphate. ATP + D-Ribose 5-phosphate <=> AMP + 5-Phospho-alpha-D-ribose 1-diphosphate (R01049, EC 2.7.6.1). Catalysed by ribose-phosphate pyrophosphokinase: JH146_0414.
* 1-(5'-Phosphoribosyl)-5-amino-4-imidazolecarboxamide <=> 5-Amino-4-imidazolecarboxyamide. 1-(5'-Phosphoribosyl)-5-amino-4-imidazolecarboxamide + Diphosphate <=> 5-Amino-4-imidazolecarboxyamide + 5-Phospho-alpha-D-ribose 1-diphosphate (R04378, EC 2.4.2.7). Catalysed by adenine phosphoribosyltransferase: JH146_1474.
* Adenine => Hypoxanthine. Adenine + H2O <=> Hypoxanthine + Ammonia (R01244, EC 3.5.4.2). Catalysed by adenine deaminase: JH146_0584.
* dAMP <=> dADP. ATP + dAMP <=> ADP + dADP (R01547, EC 2.7.4.3). Catalysed by adenylate kinase: JH146_1395; adenylate kinase: JH146_0597.
* dADP <=> dATP. ATP + dADP <=> ADP + dATP (R01137, EC 2.7.4.6). Catalysed by nucleoside-diphosphate kinase: JH146_0459.
* dAMP <=> Deoxyadenosine. dAMP + H2O <=> Deoxyadenosine + Orthophosphate (R02088, EC 3.1.3.5). Catalysed by 5'/3'-nucleotidase: JH146_0178.
* AMP <=> Adenine. AMP + Diphosphate <=> Adenine + 5-Phospho-alpha-D-ribose 1-diphosphate (R00190, EC 2.4.2.7). Catalysed by adenine phosphoribosyltransferase: JH146_1474.
* AMP => Adenine. AMP + Orthophosphate <=> Adenine + D-Ribose 1,5-bisphosphate (R10836, EC 2.4.2.57). Catalysed by AMP phosphorylase: JH146_1232.
* Inosine <=> IMP. ATP + Inosine <=> ADP + IMP (R01131, EC 2.7.1.73). Catalysed by nucleoside kinase: JH146_1321.
* Xanthosine 5'-phosphate => Xanthosine. Xanthosine 5'-phosphate + H2O <=> Xanthosine + Orthophosphate (R02719, EC 3.1.3.5). Catalysed by 5'/3'-nucleotidase: JH146_0178.
* ATP => ADP. ATP + H2O <=> ADP + Orthophosphate (R00086, EC 3.6.1.15). Catalysed by nucleoside-triphosphatase: JH146_0115.
* ATP => 3',5'-Cyclic AMP. ATP <=> 3',5'-Cyclic AMP + Diphosphate (R00089, EC 4.6.1.1). Catalysed by adenylate cyclase, class 2: JH146_1561.
* ATP => dATP. ATP + Formate <=> dATP + CO2 + H2O (R11634, EC 1.1.98.6). Catalysed by ribonucleoside-triphosphate reductase (formate): JH146_1072.
* GMP <=> Guanosine. ATP + Guanosine <=> ADP + GMP (R01228, EC 2.7.1.73). Catalysed by nucleoside kinase: JH146_1321.
* dGDP <=> dGTP. ATP + dGDP <=> ADP + dGTP (R01857, EC 2.7.4.6). Catalysed by nucleoside-diphosphate kinase: JH146_0459.
* dGTP => dGMP. dGTP + H2O <=> dGMP + Diphosphate (R01855, EC 3.6.1.-). Catalysed by XTP/dITP diphosphohydrolase: JH146_1578.
* dGMP <=> Deoxyguanosine. dGMP + H2O <=> Deoxyguanosine + Orthophosphate (R01968, EC 3.1.3.5). Catalysed by 5'/3'-nucleotidase: JH146_0178.
* N6-Succino-2-amino-2'-deoxyadenylate => dZMP. N6-Succino-2-amino-2'-deoxyadenylate <=> dZMP + Fumarate (R12851, EC 4.3.2.2). Catalysed by adenylosuccinate lyase: JH146_1298.
* dZDP => dZTP. dZDP + ATP <=> dZTP + ADP (R12853, EC 2.7.4.6). Catalysed by nucleoside-diphosphate kinase: JH146_0459.
* GTP => 3',5'-Cyclic GMP. GTP <=> 3',5'-Cyclic GMP + Diphosphate (R00434, EC 4.6.1.1). Catalysed by adenylate cyclase, class 2: JH146_1561.
* GTP => dGTP. GTP + Formate <=> dGTP + CO2 + H2O (R11633, EC 1.1.98.6). Catalysed by ribonucleoside-triphosphate reductase (formate): JH146_1072.
* ITP => IDP. ITP + H2O <=> IDP + Orthophosphate (R00719, EC 3.6.1.73). Catalysed by inosine/xanthosine triphosphatase: JH146_0163.
* IDP <=> ITP. ATP + IDP <=> ADP + ITP (R00722, EC 2.7.4.6). Catalysed by nucleoside-diphosphate kinase: JH146_0459.
* ITP => IMP. ITP + H2O <=> IMP + Diphosphate (R00720, EC 3.6.1.66). Catalysed by XTP/dITP diphosphohydrolase: JH146_1578.
* XTP => Xanthosine 5'-phosphate. XTP + H2O <=> Xanthosine 5'-phosphate + Diphosphate (R02720, EC 3.6.1.66). Catalysed by XTP/dITP diphosphohydrolase: JH146_1578.
* dIDP <=> dITP. ATP + dIDP <=> ADP + dITP (R03530, EC 2.7.4.6). Catalysed by nucleoside-diphosphate kinase: JH146_0459.
* dITP => 2'-Deoxyinosine 5'-phosphate. dITP + H2O <=> 2'-Deoxyinosine 5'-phosphate + Diphosphate (R03531, EC 3.6.1.66). Catalysed by XTP/dITP diphosphohydrolase: JH146_1578.
* 3'-AMP => Adenosine. 3'-AMP + H2O <=> Adenosine + Orthophosphate (R01562, EC 3.1.3.6). Catalysed by 5'/3'-nucleotidase: JH146_0178.
* Guanosine 3'-phosphate => Guanosine. Guanosine 3'-phosphate + H2O <=> Guanosine + Orthophosphate (R02148, EC 3.1.3.6). Catalysed by 5'/3'-nucleotidase: JH146_0178.
* Sulfate => Adenylyl sulfate. ATP + Sulfate <=> Diphosphate + Adenylyl sulfate (R00529, EC 2.7.7.4). Catalysed by sulfate adenylyltransferase: JH146_0069.
* Adenylyl sulfate => 3'-Phosphoadenylyl sulfate. ATP + Adenylyl sulfate <=> ADP + 3'-Phosphoadenylyl sulfate (R00509, EC 2.7.1.25). Catalysed by adenylylsulfate kinase: JH146_0072.

Modules complete in this genome:
* Adenine ribonucleotide biosynthesis, IMP => ADP,ATP (M00049)
* PRPP biosynthesis, ribose-5P => PRPP (M00005)
* Pentose bisphosphate pathway (nucleoside degradation), archaea, nucleoside/NMP => 3-PGA/glycerone phosphate (M00968)
